L-valine degradation in Aurantiacibacter aquimixticola

Class: Amino-acid degradation. Proteins placed by automatic annotation (unreviewed entries).

Member: 3-hydroxyisobutyrate dehydrogenase (EC 1.1.1.31). Genes: mmsB (D6201_08015, A0A419RU41)
  3-hydroxy-2-methylpropanoate + NAD(+) = 2-methyl-3-oxopropanoate + NADH + H(+) [RHEA:17681]
